Lysine degradation - Cytobacillus spongiae
KEGG pathway cspg00310
Organism: Cytobacillus spongiae (Prokaryotes > Bacteria > Bacilli > Cytobacillus)
Genes are placed on KEGG's reference pathway by orthology. The organism may not use every step.
Class: Metabolism > Amino acid metabolism

[Reactions]
5-Aminopentanoate <=> 5-Oxopentanoate. 5-Aminopentanoate + 2-Oxoglutarate <=> 5-Oxopentanoate + L-Glutamate (R02274, EC 2.6.1.48). Catalysed by 4-aminobutyrate aminotransferase / (S)-3-amino-2-methylpropionate transaminase / 5-aminovalerate transaminase: gabT (LS684_12475).
Acetoacetyl-CoA => Acetyl-CoA. 2 Acetyl-CoA <=> CoA + Acetoacetyl-CoA (R00238, EC 2.3.1.9). Catalysed by acetyl-CoA C-acetyltransferase: LS684_09330, LS684_13750, LS684_19475.
[Dihydrolipoyllysine-residue succinyltransferase] S-glutaryldihydrolipoyllysine => Glutaryl-CoA. Glutaryl-CoA + Enzyme N6-(dihydrolipoyl)lysine <=> CoA + [Dihydrolipoyllysine-residue succinyltransferase] S-glutaryldihydrolipoyllysine (R02571, EC 2.3.1.61). Catalysed by 2-oxoglutarate dehydrogenase E2 component (dihydrolipoamide succinyltransferase): odhB (LS684_11520), odhB (LS684_23390).
Enzyme N6-(dihydrolipoyl)lysine => Enzyme N6-(lipoyl)lysine. Enzyme N6-(dihydrolipoyl)lysine + NAD+ <=> Enzyme N6-(lipoyl)lysine + NADH + H+ (R07618, EC 1.8.1.4). Catalysed by dihydrolipoyl dehydrogenase: lpdA (LS684_07345), lpdA (LS684_14060).
L-Lysine <=> (3S)-3,6-Diaminohexanoate (R00461, EC 5.4.3.2). Catalysed by lysine 2,3-aminomutase: ablA (LS684_12455), ablA (LS684_24030).
Acetoacetate + Butanoyl-CoA => Acetoacetyl-CoA. Butanoyl-CoA + Acetoacetate <=> Butanoic acid + Acetoacetyl-CoA (R01365, EC 2.8.3.9). Catalysed by acetate CoA/acetoacetate CoA-transferase alpha subunit: LS684_12490, LS684_24050; acetate CoA/acetoacetate CoA-transferase beta subunit: LS684_12485, LS684_24045.
D-Lysine <=> 6-Amino-2-oxohexanoate. D-Lysine + 2-Oxo acid <=> 6-Amino-2-oxohexanoate + D-Amino acid (R02851, EC 2.6.1.21). Catalysed by D-alanine transaminase: dat (LS684_10145).
4-Trimethylammoniobutanal => 4-Trimethylammoniobutanoate. 4-Trimethylammoniobutanal + NAD+ + H2O <=> 4-Trimethylammoniobutanoate + NADH + H+ (R03283, EC 1.2.1.3). Catalysed by aldehyde dehydrogenase (NAD+): LS684_10745.

[Compounds on the reference map, across all species]
Acetyl-CoA; 2-Oxoglutarate; Glycine; Succinate; L-Lysine; Thiamin diphosphate; Butanoyl-CoA; Acetoacetate; 2-Oxoadipate; Acetoacetyl-CoA; L-Pipecolate; 5-Aminopentanoate; N6-(L-1,3-Dicarboxypropyl)-L-lysine; (S)-2,3,4,5-Tetrahydropyridine-2-carboxylate; Carnitine; Glutarate; Glutaryl-CoA; D-Lysine; Crotonoyl-CoA; L-2-Aminoadipate; 5-Aminopentanamide; (R)-2-Hydroxyglutarate; (3S)-3,6-Diaminohexanoate; (S)-3-Hydroxybutanoyl-CoA; 4-Trimethylammoniobutanal; 4-Trimethylammoniobutanoate; (3S,5S)-3,5-Diaminohexanoate; Procollagen 5-hydroxy-L-lysine; (3S)-3-Hydroxy-N6,N6,N6-trimethyl-L-lysine; Cadaverine; Protein lysine; N6-Acetyl-L-lysine; 5-Acetamidopentanoate; (S)-2-Hydroxyglutarate; 6-Amino-2-oxohexanoate; 5-Oxopentanoate; 5-Phosphooxy-L-lysine; (S)-5-Amino-3-oxohexanoic acid; N6,N6,N6-Trimethyl-L-lysine; D-Lysopine; L-2-Aminoadipate 6-semialdehyde; Delta1-Piperideine-2-carboxylate; 5-(D-Galactosyloxy)-L-lysine-procollagen; (2R,5S)-2,5-Diaminohexanoate; L-3-Aminobutyryl-CoA; Protein N6-methyl-L-lysine; Protein N6,N6-dimethyl-L-lysine; Protein N6,N6,N6-trimethyl-L-lysine; 6-Acetamido-2-oxohexanoate; 2-Amino-5-oxohexanoate; [Dihydrolipoyllysine-residue succinyltransferase] S-glutaryldihydrolipoyllysine; 5-Aminopentanal; Enzyme N6-(lipoyl)lysine; Enzyme N6-(dihydrolipoyl)lysine; L-Hydroxylysine; 4-Carboxy-1-hydroxybutyryl-ThPP

[Related pathways]
Citrate cycle (TCA cycle); Lysine biosynthesis; Biotin metabolism
